Lipid metabolism > lipid degradation > phospholipase activities > phospholipase A2 activities > phospholipase A2 (pPLA2-II)
Miscanthus sinensis, MapMan bin assignment (PLAZA 5.0)

Identifier: 5.7.2.2.3
Parent bin: Lipid metabolism > lipid degradation > phospholipase activities > phospholipase A2 activities

Genes assigned to this bin (27):
- MisinT092600
- Misin13G138000
- Misin03G335400
- Misin09G151200
- MisinT064000
- Misin07G282200
- MisinT063700
- Misin03G160000
- Misin02G323900
- Misin04G210700
- Misin13G137700
- Misin09G189100
- MisinT176800
- Misin13G138100
- Misin10G142100
- MisinT063600
- Misin07G282300
- Misin15G139100
- Misin03G199500
- Misin02G401200
- Misin07G281900
- Misin18G250900
- Misin13G138200
- Misin04G356400
- MisinT302200
- Misin14G118300
- MisinT577600
